7,8-dihydroneopterin triphosphate biosynthesis in Novosphingobium piscinae

Class: Cofactor biosynthesis. Proteins placed by automatic annotation (unreviewed entries).

Sub-pathway: 7,8-dihydroneopterin triphosphate from GTP
Step 1 of 1: GTP cyclohydrolase I (EC 3.5.4.16). Genes: folE (H7F53_15940, A0A7X1G109)
  GTP + H2O = 7,8-dihydroneopterin 3'-triphosphate + formate + H(+) [RHEA:17473]
